Organism: Xenopus tropicalis

Receptors in cell-cell communication lists:
1. fcgr1: listed by ConnectomeDB2025; inferred from the human pair; PMID 24701371
2. wac (WW domain-containing adapter protein with coiled-coil): listed by ConnectomeDB2025; inferred from the human pair; PMID 10917521, 19018092

Ligand: XB5798883